A KEGG organism pathway
Organism: Aliarcobacter skirrowii (Prokaryotes > Bacteria > Campylobacterota > Aliarcobacter)
The steps and any description are KEGG's general ones. This genome's genes are matched to them by orthology.

[Reaction sequence 1 (genes listed for only part of it)]
1. D-Glyceraldehyde 3-phosphate + Pyruvate <=> 1-Deoxy-D-xylulose 5-phosphate. Pyruvate + D-Glyceraldehyde 3-phosphate <=> 1-Deoxy-D-xylulose 5-phosphate + CO2 (R05636, EC 2.2.1.7). Catalysed by 1-deoxy-D-xylulose-5-phosphate synthase: EI285_08810.
2. 1-Deoxy-D-xylulose 5-phosphate => 2-C-Methyl-D-erythritol 4-phosphate. 2-C-Methyl-D-erythritol 4-phosphate + NADP+ <=> 1-Deoxy-D-xylulose 5-phosphate + NADPH + H+ (R05688, EC 1.1.1.267). Catalysed by 1-deoxy-D-xylulose-5-phosphate reductoisomerase: EI285_00820.
3. 2-C-Methyl-D-erythritol 4-phosphate => 4-(Cytidine 5'-diphospho)-2-C-methyl-D-erythritol. 2-C-Methyl-D-erythritol 4-phosphate + CTP <=> 4-(Cytidine 5'-diphospho)-2-C-methyl-D-erythritol + Diphosphate (R05633, EC 2.7.7.60). Catalysed by 2-C-methyl-D-erythritol 4-phosphate cytidylyltransferase / 2-C-methyl-D-erythritol 2,4-cyclodiphosphate synthase: EI285_00530.
4. 4-(Cytidine 5'-diphospho)-2-C-methyl-D-erythritol => 2-Phospho-4-(cytidine 5'-diphospho)-2-C-methyl-D-erythritol. 4-(Cytidine 5'-diphospho)-2-C-methyl-D-erythritol + ATP <=> 2-Phospho-4-(cytidine 5'-diphospho)-2-C-methyl-D-erythritol + ADP (R05634, EC 2.7.1.148). Catalysed by 4-diphosphocytidyl-2-C-methyl-D-erythritol kinase: EI285_01175.
5. 2-Phospho-4-(cytidine 5'-diphospho)-2-C-methyl-D-erythritol => 2-C-Methyl-D-erythritol 2,4-cyclodiphosphate. 2-Phospho-4-(cytidine 5'-diphospho)-2-C-methyl-D-erythritol <=> 2-C-Methyl-D-erythritol 2,4-cyclodiphosphate + CMP (R05637, EC 4.6.1.12). Catalysed by 2-C-methyl-D-erythritol 4-phosphate cytidylyltransferase / 2-C-methyl-D-erythritol 2,4-cyclodiphosphate synthase: EI285_00530.
6. 2-C-Methyl-D-erythritol 2,4-cyclodiphosphate => 1-Hydroxy-2-methyl-2-butenyl 4-diphosphate. 2-C-Methyl-D-erythritol 2,4-cyclodiphosphate + 2 Reduced ferredoxin <=> 1-Hydroxy-2-methyl-2-butenyl 4-diphosphate + H2O + 2 Oxidized ferredoxin (R08689, EC 1.17.7.1). Catalysed by (E)-4-hydroxy-3-methylbut-2-enyl-diphosphate synthase: EI285_06920. Alternatively: 1-Hydroxy-2-methyl-2-butenyl 4-diphosphate + H2O + Oxidized flavodoxin <=> 2-C-Methyl-D-erythritol 2,4-cyclodiphosphate + Reduced flavodoxin (R10859, EC 1.17.7.3). Catalysed by (E)-4-hydroxy-3-methylbut-2-enyl-diphosphate synthase: EI285_06920.
7. 1-Hydroxy-2-methyl-2-butenyl 4-diphosphate => Isopentenyl diphosphate. 1-Hydroxy-2-methyl-2-butenyl 4-diphosphate + 2 Reduced ferredoxin + 2 H+ <=> Isopentenyl diphosphate + 2 Oxidized ferredoxin + H2O (R05884, EC 1.17.7.4). Catalysed by 4-hydroxy-3-methylbut-2-en-1-yl diphosphate reductase: EI285_01335.
8. Isopentenyl diphosphate <=> Dimethylallyl diphosphate. Reaction R01123. No gene is listed for this step.

[Reaction sequence 2]
1. Dimethylallyl diphosphate + Isopentenyl diphosphate => Geranyl diphosphate. Dimethylallyl diphosphate + Isopentenyl diphosphate <=> Diphosphate + Geranyl diphosphate (R01658, EC 2.5.1.1). Catalysed by geranylgeranyl diphosphate synthase, type II: EI285_01975.
2. Geranyl diphosphate + Isopentenyl diphosphate => trans,trans-Farnesyl diphosphate. Geranyl diphosphate + Isopentenyl diphosphate <=> Diphosphate + trans,trans-Farnesyl diphosphate (R02003, EC 2.5.1.10). Catalysed by geranylgeranyl diphosphate synthase, type II: EI285_01975.
3. trans,trans-Farnesyl diphosphate + Isopentenyl diphosphate => Geranylgeranyl diphosphate. trans,trans-Farnesyl diphosphate + Isopentenyl diphosphate <=> Diphosphate + Geranylgeranyl diphosphate (R02061, EC 2.5.1.29). Catalysed by geranylgeranyl diphosphate synthase, type II: EI285_01975.

[Further reactions]
  trans-Anhydromevalonate 5-phosphate => Isopentenyl phosphate. trans-Anhydromevalonate 5-phosphate <=> Isopentenyl phosphate + CO2 (R12895, EC 4.1.1.126). Catalysed by flavin prenyltransferase: EI285_02990.
  1-Hydroxy-2-methyl-2-butenyl 4-diphosphate => Dimethylallyl diphosphate. Dimethylallyl diphosphate + 2 Oxidized ferredoxin + H2O <=> 1-Hydroxy-2-methyl-2-butenyl 4-diphosphate + 2 Reduced ferredoxin + 2 H+ (R08210, EC 1.17.7.4). Catalysed by 4-hydroxy-3-methylbut-2-en-1-yl diphosphate reductase: EI285_01335.
  trans,trans-Farnesyl diphosphate => di-trans,poly-cis-Undecaprenyl diphosphate. trans,trans-Farnesyl diphosphate + 8 Isopentenyl diphosphate <=> di-trans,poly-cis-Undecaprenyl diphosphate + 8 Diphosphate (R06447, EC 2.5.1.31). Catalysed by undecaprenyl diphosphate synthase: EI285_09035.
  trans,trans-Farnesyl diphosphate => all-trans-Octaprenyl diphosphate. trans,trans-Farnesyl diphosphate + 5 Isopentenyl diphosphate <=> all-trans-Octaprenyl diphosphate + 5 Diphosphate (R09248, EC 2.5.1.90). Catalysed by octaprenyl-diphosphate synthase: EI285_01740.

Name of this pathway: Terpenoid backbone biosynthesis - Aliarcobacter skirrowii
KEGG pathway ask00900
Class: Metabolism > Metabolism of terpenoids and polyketides
